Protoporphyrin-IX biosynthesis in Photorhabdus australis subsp. thailandensis

Class: Porphyrin-containing compound metabolism. Proteins placed by automatic annotation (unreviewed entries).

Sub-pathway: 5-aminolevulinate from L-glutamyl-tRNA(Glu)
Step 1 of 2: glutamyl-tRNA reductase (EC 1.2.1.70). Genes: hemA (Ppb6_03642, A0A1C0TZK3)
  (S)-4-amino-5-oxopentanoate + tRNA(Glu) + NADP(+) = L-glutamyl-tRNA(Glu) + NADPH + H(+) [RHEA:12344]
Step 2 of 2: glutamate-1-semialdehyde 2,1-aminomutase (EC 5.4.3.8). Genes: hemL (Ppb6_00912, A0A1C0U7J4)
  (S)-4-amino-5-oxopentanoate = 5-aminolevulinate [RHEA:14265]

Sub-pathway: coproporphyrinogen-III from 5-aminolevulinate
Step 1 of 4: porphobilinogen synthase (EC 4.2.1.24). Genes: hemB (Ppb6_01312, A0A1C0U6A8)
  2 5-aminolevulinate = porphobilinogen + 2 H2O + H(+) [RHEA:24064]
Step 2 of 4: hydroxymethylbilane synthase (EC 2.5.1.61). Genes: hemC (Ppb6_04254, A0A1C0TXU7)
  4 porphobilinogen + H2O = hydroxymethylbilane + 4 NH4(+) [RHEA:13185]
Step 3 of 4: uroporphyrinogen-III synthase (EC 4.2.1.75). Genes: hemD (Ppb6_04253, A0A1C0TXT0)
  hydroxymethylbilane = uroporphyrinogen III + H2O [RHEA:18965]
Step 4 of 4: uroporphyrinogen decarboxylase (EC 4.1.1.37). Genes: hemE (Ppb6_03442, A0A1C0U0C1)
  uroporphyrinogen III + 4 H(+) = coproporphyrinogen III + 4 CO2 [RHEA:19865]

Sub-pathway: protoporphyrinogen-IX from coproporphyrinogen-III (AdoMet route)
Step 1 of 1: coproporphyrinogen dehydrogenase (EC 1.3.98.3). Genes: hemN_1 (Ppb6_00519, A0A1C0U8E4)
  coproporphyrinogen III + 2 S-adenosyl-L-methionine = protoporphyrinogen IX + 2 5'-deoxyadenosine + 2 L-methionine + 2 CO2 [RHEA:15425]

Sub-pathway: protoporphyrinogen-IX from coproporphyrinogen-III (O2 route)
Step 1 of 1: coproporphyrinogen oxidase (EC 1.3.3.3). Genes: hemF (Ppb6_03552, A0A1C0U097)
  coproporphyrinogen III + O2 + 2 H(+) = protoporphyrinogen IX + 2 CO2 + 2 H2O [RHEA:18257]

Sub-pathway: protoporphyrin-IX from protoporphyrinogen-IX
Step 1 of 1: protoporphyrinogen IX dehydrogenase (quinone) (EC 1.3.5.3). Genes: hemG (Ppb6_01303, A0A1C0U6B1)
  protoporphyrinogen IX + 3 a ubiquinone = protoporphyrin IX + 3 a ubiquinol [RHEA:63936]
  protoporphyrinogen IX + 3 a quinone = protoporphyrin IX + 3 a quinol [RHEA:65032]
  protoporphyrinogen IX + 3 a menaquinone = protoporphyrin IX + 3 a menaquinol [RHEA:27409]
